Naphthalene degradation - Isoptericola dokdonensis
KEGG pathway ido00626
Organism: Isoptericola dokdonensis (Prokaryotes > Bacteria > Actinomycetota > Isoptericola)
Derived from the reference map by orthology, which does not show that the pathway is active here.
Class: Metabolism > Xenobiotics biodegradation and metabolism

## Reactions
* 1-Hydroxymethylnaphthalene => 1-Naphthaldehyde. 1-Hydroxymethylnaphthalene + NAD+ <=> 1-Naphthaldehyde + NADH + H+ (R06917, EC 1.1.1.1). Catalysed by alcohol dehydrogenase, propanol-preferring: adh_1 (I598_0628), adh_2 (I598_1268).
* (2-Naphthyl)methanol => 2-Naphthaldehyde. (2-Naphthyl)methanol + NAD+ <=> 2-Naphthaldehyde + NADH + H+ (R06927, EC 1.1.1.1). Catalysed by alcohol dehydrogenase, propanol-preferring: adh_1, adh_2.
